One subsystem of EMBL GEMs Massilia alkalitolerans DSM 17462, a genome-scale metabolic model of Massilia alkalitolerans DSM 17462: 6 reactions and 4 genes.
The model file names no subsystems; reactions are grouped by the subsystem or pathway that their identifiers have in BiGG, VMH, KEGG or MetaCyc, so a group may be only a fragment of its pathway.

- Acetyl-CoA + Decanoyl CoA ⇌ 3-Oxododecanoyl-CoA + Coenzyme A in the cytosol. Acetyl CoA C acyltransferase  decanoyl CoA (EC 2.3.1.16), encoded by WP_027865698.1.
- Acetyl-CoA + Dodecanoyl CoA n C120CoA ⇌ 3-Oxotetradecanoyl-CoA + Coenzyme A in the cytosol. Acetyl CoA C acyltransferase  dodecanoyl CoA, encoded by WP_027865698.1.
- O2 + 2 2-Methylbutanoyl-CoA → 2 H2O + 2 Trans-2-Methylbut-2-enoyl-CoA in the cytosol. Acyl CoA dehydrogenase  2 methylbutnoyl CoA (EC 1.3.99.2), encoded by WP_027863567.1.
- Nicotinamide adenine dinucleotide + Decanoyl CoA ⇌ Trans-Dec-2-enoyl-CoA + H+ + Nicotinamide adenine dinucleotide - reduced in the cytosol. Acyl CoA dehydrogenase  decanoyl CoA (EC 1.1.1, 1.3.99.3), encoded by WP_051306550.1.
- Nicotinamide adenine dinucleotide + Dodecanoyl CoA n C120CoA ⇌ H+ + Nicotinamide adenine dinucleotide - reduced + Trans Dodec 2 enoyl CoA in the cytosol. Acyl CoA dehydrogenase  dodecanoyl CoA, encoded by WP_051306550.1.
- Nicotinamide adenine dinucleotide + 3-Hydroxy-2-methylpropanoate → H+ + Nicotinamide adenine dinucleotide - reduced + S Methylmalonate semialdehyde in the cytosol. 3 hydroxyacyl CoA dehydrogenase, encoded by WP_027865699.1.

Subsystem: Lipids